A KEGG organism pathway
Organism: Martelella sp. AD-3 (Prokaryotes > Bacteria > Alphaproteobacteria > Martelella)
The steps and any description are KEGG's general ones. This genome's genes are matched to them by orthology.

Interactions and regulation (reference wiring, genes placed by orthology)
* Key: -> activation, -| inhibition, => induced expression, =| repressed expression, --- binding, -+- dissociation, ..> indirect effect, -/- lost interaction, ... state change.
* Sulfate/Thiosulfate is linked to the complex of AZF01_15300 [cysA] + AZF01_15305 [cysW] + AZF01_15310 [cysU] + AZF01_15315 [cysP] (relation type not given)
* Orthophosphate is linked to the complex of AZF01_23150 [pstB]/AZF01_10235 [pstB]/AZF01_15725 [pstB] + AZF01_23145 [pstA]/AZF01_10230 [pstA]/AZF01_15730 [pstA] + AZF01_23140 [pstC]/AZF01_10225 [pstC]/AZF01_15735 [pstC] + AZF01_23135 [pstS]/AZF01_10220 [pstS]/AZF01_15740 [pstS] (relation type not given)
* Nitrate/Nitrite/Cyanate is linked to the complex of AZF01_01730 [nrtC] + AZF01_01725 [nrtB] + AZF01_01720 [nrtA] (relation type not given)
* Orthophosphoric monoester is linked to the complex of AZF01_22850 [phnC] group (AZF01_22850 [phnC], AZF01_20685 [phnC], AZF01_23120 [phnC], AZF01_22655 [phnC]) + AZF01_22855 [phnE] group (AZF01_22855 [phnE], AZF01_20675 [phnE], AZF01_20680 [phnE], AZF01_23110 [phnE], AZF01_23115 [phnE], AZF01_22645 [phnE]) + AZF01_22845 [phnD] group (AZF01_22845 [phnD], AZF01_06565 [phnD], AZF01_20690 [phnD], AZF01_23125 [phnD], AZF01_22650 [phnD]) (relation type not given)
* 4-Amino-5-hydroxymethyl-2-methylpyrimidine/N-Formyl-4-amino-5-aminomethyl-2-methylpyrimidine is linked to the complex of AZF01_00605 [thiX] + AZF01_00610 [thiY] (relation type not given)
* Spermidine/Putrescine is linked to the complex of AZF01_00415 [potA] + AZF01_00405 [potB] + AZF01_00410 [potC] + AZF01_00400 [potD] (relation type not given)
* Thiamine is linked to the complex of AZF01_16795 [thiQ] + AZF01_16790 [thiP] + tbpA (relation type not given)
* Fe3+ is linked to the complex of AZF01_06575 [afuC] group (AZF01_06575 [afuC], AZF01_06600 [afuC], AZF01_06680 [afuC], AZF01_21605 [afuC], AZF01_09405 [afuC]) + AZF01_02485 [afuB] group (AZF01_02485 [afuB], AZF01_06570 [afuB], AZF01_06595 [afuB], AZF01_21600 [afuB], AZF01_09395 [afuB]) + AZF01_02605 [afuA] group (AZF01_02605 [afuA], AZF01_06580 [afuA], AZF01_06590 [afuA], AZF01_21610 [afuA], AZF01_09400 [afuA]) (relation type not given)
* Molybdate is linked to the complex of AZF01_16455 [modC] + AZF01_16450 [modB] + AZF01_16445 [modA] (relation type not given)
* L-Amino acid is linked to the complex of glnQ/AZF01_11915 [aapP] + AZF01_11910 [aapM]/AZF01_20575 [aapM] + AZF01_11905 [aapQ]/AZF01_20570 [aapQ] + AZF01_11900 [aapJ] (relation type not given)
* Lipoprotein is linked to the complex of AZF01_06345 [lolD] + AZF01_06340 [lolC_E_F] (relation type not given)
* Lipopolysaccharide is linked to the complex of AZF01_12745 [lptB] + AZF01_10345 [lptG] + AZF01_10340 [lptF] (relation type not given)
* Heme is linked to the complex of AZF01_15935 [ccmA] + AZF01_15930 [ccmB] + AZF01_15925 [ccmC] (relation type not given)
* Maltose/Maltodextrin is linked to AZF01_02630 [malK] group (AZF01_02630 [malK], AZF01_11545 [malK], AZF01_08820 [malK], AZF01_13305 [malK], AZF01_19425 [malK], AZF01_15325 [malK], AZF01_19960 [malK], AZF01_17260 [malK], AZF01_17450 [malK], AZF01_01925 [malK], AZF01_03165 [malK], AZF01_22240 [malK], AZF01_18850 [malK], AZF01_02480 [msmX], AZF01_07180 [msmX], AZF01_11465 [msmX], AZF01_03350 [msmX], AZF01_05930 [msmX], AZF01_13050 [msmX], AZF01_07470 [msmX], AZF01_01840 [msmX], AZF01_01895 [msmX], AZF01_19860 [msmX], AZF01_16095 [msmX], AZF01_17060 [msmX], AZF01_21340 [msmX], AZF01_17785 [msmX], AZF01_22385 [msmX], AZF01_06800 [msmX], AZF01_17395 [msmX]) (relation type not given)
* Betaine/Choline/L-Proline is linked to the complex of AZF01_08680 [proV]/AZF01_19790 [proV]/AZF01_03965 [proV] + AZF01_08675 [proW]/AZF01_19785 [proW] + AZF01_08670 [proX]/AZF01_19780 [proX]/AZF01_08200 [proX] (relation type not given)
* Betaine/Choline/L-Proline is linked to the complex of AZF01_19315 [opuA] + AZF01_19310 [opuBD]/AZF01_19320 [opuBD] + AZF01_19325 [opuC] (relation type not given)
* Galactose oligosaccharide/Cyclomaltodextrin/Maltodextrin is linked to AZF01_02630 [malK] group (relation type not given)
* L-Valine/L-Leucine/L-Isoleucine is linked to the complex of livF group (livF, AZF01_20740 [livF], AZF01_12215 [livF], AZF01_08330 [livF], AZF01_21465 [livF], AZF01_21775 [livF], AZF01_21815 [livF], AZF01_22030 [livF]) + livG group (livG, AZF01_07205 [livG], AZF01_22025 [livG], AZF01_08325 [livG], AZF01_21460 [livG], AZF01_12210 [livG], AZF01_21780 [livG], AZF01_21820 [livG]) + AZF01_07200 [livM] group (AZF01_07200 [livM], AZF01_20730 [livM], AZF01_08340 [livM], AZF01_21475 [livM], AZF01_21765 [livM], AZF01_21805 [livM], AZF01_22040 [livM]) + AZF01_07195 [livH] group (AZF01_07195 [livH], AZF01_22035 [livH], AZF01_20725 [livH], AZF01_08335 [livH], AZF01_21470 [livH], AZF01_21770 [livH], AZF01_21810 [livH], AZF01_12200 [livH]) + AZF01_07190 [livK] group (AZF01_07190 [livK], AZF01_22020 [livK], AZF01_11710 [livK], AZF01_20720 [livK], AZF01_08320 [livK], AZF01_21455 [livK], AZF01_21720 [livK], AZF01_21825 [livK], AZF01_12195 [livK]) (relation type not given)
* Melibiose/Raffinose/Isomaltotriose is linked to the complex of AZF01_02480 [msmX] group (AZF01_02480 [msmX], AZF01_07180 [msmX], AZF01_11465 [msmX], AZF01_03350 [msmX], AZF01_05930 [msmX], AZF01_13050 [msmX], AZF01_07470 [msmX], AZF01_01840 [msmX], AZF01_01895 [msmX], AZF01_19860 [msmX], AZF01_16095 [msmX], AZF01_17060 [msmX], AZF01_21340 [msmX], AZF01_17785 [msmX], AZF01_22385 [msmX], AZF01_06800 [msmX], AZF01_17395 [msmX]) + AZF01_11540 [msmG]/AZF01_03345 [msmG] + AZF01_11535 [msmF]/AZF01_03340 [msmF] + AZF01_11530 [msmE]/AZF01_03335 [msmE] (relation type not given)
* Lactose/L-Arabinose is linked to the complex of AZF01_16700 [lacK]/AZF01_06440 [lacK] + AZF01_16690 [lacG] + AZF01_16685 [lacF] + AZF01_16680 [lacE] (relation type not given)
* Mannitol/D-Sorbitol is linked to the complex of AZF01_02630 [malK] group + AZF01_19965 [smoG] + AZF01_19970 [smoF] + AZF01_19975 [smoE] (relation type not given)
* D-Methionine is linked to the complex of AZF01_10885 [metN] + AZF01_10890 [metI] + AZF01_10895 [metQ] (relation type not given)
* Urea is linked to the complex of AZF01_14110 [urtE] + AZF01_14115 [urtD] + AZF01_14120 [urtC] + AZF01_14125 [urtB] + AZF01_14130 [urtA] (relation type not given)
* Sucrose/Maltose/alpha,alpha-Trehalose is linked to the complex of AZF01_15100 [aglE] + AZF01_15080 [aglK] group (AZF01_15080 [aglK], AZF01_02480 [msmX], AZF01_07180 [msmX], AZF01_11465 [msmX], AZF01_03350 [msmX], AZF01_05930 [msmX], AZF01_13050 [msmX], AZF01_07470 [msmX], AZF01_01840 [msmX], AZF01_01895 [msmX], AZF01_19860 [msmX], AZF01_16095 [msmX], AZF01_17060 [msmX], AZF01_21340 [msmX], AZF01_17785 [msmX], AZF01_22385 [msmX], AZF01_06800 [msmX], AZF01_17395 [msmX]) + AZF01_15090 [aglG] + AZF01_15095 [aglF] (relation type not given)
* Pectate/D-Galacturonate is linked to the complex of AZF01_16305 [togA] + AZF01_16310 [togN] + AZF01_16315 [togM] + AZF01_16300 [togB] (relation type not given)
* Digalacturonate is linked to the complex of AZF01_19420 [aguG]/AZF01_18845 [aguG] + AZF01_19415 [aguF]/AZF01_18840 [aguF] + AZF01_19410 [aguE]/AZF01_18835 [aguE] (relation type not given)
* Dipeptide/Heme/5-Aminolevulinate is linked to the complex of AZF01_19755 [dppF] + dppD + AZF01_19745 [dppC] + AZF01_19740 [dppB] + AZF01_19735 [dppA] (relation type not given)
* alpha,alpha-Trehalose/Maltose is linked to the complex of AZF01_11545 [malK] group (AZF01_02630 [malK], AZF01_11545 [malK], AZF01_08820 [malK], AZF01_13305 [malK], AZF01_19425 [malK], AZF01_15325 [malK], AZF01_19960 [malK], AZF01_17260 [malK], AZF01_17450 [malK], AZF01_01925 [malK], AZF01_03165 [malK], AZF01_22240 [malK], AZF01_18850 [malK]) + AZF01_13300 [thuG]/AZF01_17265 [thuG] + AZF01_13295 [thuF]/AZF01_17270 [thuF] + AZF01_13290 [thuE]/AZF01_17275 [thuE] (relation type not given)
* Cellobiose is linked to AZF01_02480 [msmX] group (relation type not given)
* alpha-1,5-L-Arabinobiose/alpha-1,5-L-Arabinotriose/alpha-1,5-L-Arabinotetraose is linked to AZF01_02480 [msmX] group (relation type not given)
* Chitobiose is linked to AZF01_02480 [msmX] group (relation type not given)
* Phospholipid is linked to the complex of AZF01_11235 [mlaF] + AZF01_11240 [mlaE] + AZF01_11230 [mlaD] (relation type not given)
* D-Glucose/D-Mannose is linked to the complex of AZF01_02480 [msmX] group + AZF01_05925 [gtsC] group (AZF01_05925 [gtsC], AZF01_01900 [gtsC], AZF01_19855 [gtsC], AZF01_22380 [gtsC]) + AZF01_05920 [gtsB] group (AZF01_05920 [gtsB], AZF01_01905 [gtsB], AZF01_19850 [gtsB], AZF01_22375 [gtsB]) + AZF01_05915 [gtsA] group (AZF01_05915 [gtsA], AZF01_01910 [gtsA], AZF01_19845 [gtsA], AZF01_22370 [gtsA]) (relation type not given)
* Adenosine/Inosine/Uridine is linked to the complex of AZF01_02440 [bmpA] group (AZF01_02440 [bmpA], AZF01_19545 [bmpA], AZF01_03280 [bmpA], AZF01_09860 [bmpA]) + AZF01_03300 [nupC]/AZF01_02425 [nupC]/AZF01_09865 [nupC] + AZF01_03290 [nupA]/AZF01_02435 [nupA]/AZF01_09875 [nupA] + AZF01_02430 [nupB]/AZF01_03295 [nupB]/AZF01_09870 [nupB] (relation type not given)
* Zinc cation is linked to the complex of AZF01_05970 [znuC] + AZF01_05975 [znuB] + AZF01_05965 [znuA] (relation type not given)
* Fe2+/Manganese is linked to the complex of AZF01_19055 [sitB] + AZF01_19065 [sitD] + AZF01_19060 [sitC] + AZF01_19050 [sitA] (relation type not given)
* AI-2/D-Ribose/D-Xylose is linked to the complex of AZF01_15475 [rbsA] group (AZF01_15475 [rbsA], AZF01_18020 [rbsA], AZF01_19110 [rbsA], AZF01_21935 [rbsA], AZF01_19470 [rbsA], AZF01_12465 [rbsA], AZF01_16875 [rbsA], AZF01_21155 [rbsA], AZF01_17935 [rbsA], AZF01_22180 [rbsA], AZF01_19350 [rbsA], AZF01_17740 [rbsA]) + AZF01_19475 [rbsC] group (AZF01_19475 [rbsC], AZF01_12460 [rbsC], AZF01_16870 [rbsC], AZF01_21150 [rbsC], AZF01_17730 [rbsC], AZF01_17735 [rbsC], AZF01_19355 [rbsC], AZF01_21945 [rbsC], AZF01_22105 [rbsC], AZF01_15470 [rbsC], AZF01_17925 [rbsC], AZF01_17930 [rbsC], AZF01_22170 [rbsC], AZF01_22175 [rbsC], AZF01_19105 [rbsC], AZF01_18025 [rbsC], AZF01_19100 [rbsC]) + AZF01_19465 [rbsB] group (AZF01_19465 [rbsB], AZF01_12470 [rbsB], AZF01_16865 [rbsB], AZF01_21145 [rbsB], AZF01_17720 [rbsB], AZF01_19360 [rbsB], AZF01_21940 [rbsB], AZF01_22120 [rbsB], AZF01_15480 [rbsB], AZF01_17940 [rbsB], AZF01_18015 [rbsB], AZF01_22185 [rbsB], AZF01_19115 [rbsB]) (relation type not given)
* D-Galactofuranose is linked to the complex of AZF01_16580 [ytfQ] + AZF01_16575 [ytfR] + AZF01_16570 [ytfT]/AZF01_16565 [ytfT] (relation type not given)
* Biotin is linked to the complex of AZF01_05000 [bioN] + AZF01_05005 [bioM] + AZF01_04995 [bioY]/AZF01_13845 [bioY] (relation type not given)
* D-Fructose is linked to the complex of AZF01_17325 [frcA] + AZF01_17320 [frcC] + AZF01_17315 [frcB] (relation type not given)
* D-Rhamnose is linked to the complex of AZF01_03245 [rhaQ] + AZF01_03240 [rhaP] + AZF01_03215 [rhaS] (relation type not given)
* Biotin is linked to AZF01_04995 [bioY]/AZF01_13845 [bioY] (relation type not given)
* sn-Glycerol 3-phosphate is linked to the complex of ugpC/AZF01_01775 [ugpC] + AZF01_01765 [ugpE]/AZF01_00480 [ugpE] + AZF01_00485 [ugpA]/AZF01_01760 [ugpA] + AZF01_01755 [ugpB]/AZF01_00490 [ugpB] (relation type not given)
* Inositol 1-phosphate is linked to the complex of AZF01_17555 [inoK] + AZF01_17550 [inoG] + AZF01_17545 [inoF] + AZF01_17540 [inoE] (relation type not given)

Genes
* AZF01_15315: thiosulfate transporter subunit [K02048]
* AZF01_15310: sulfate/thiosulfate transporter subunit [K02046]
* AZF01_15305: sulfate ABC transporter permease [K02047]
* AZF01_15300: hypothetical protein [K02045; EC 7.3.2.3]
* AZF01_01720: nitrate ABC transporter substrate-binding protein [K15576]
* AZF01_01725: nitrate ABC transporter permease [K15577]
* AZF01_01730: nitrate/sulfonate/bicarbonate ABC transporter ATP-binding protein [K15578; EC 7.3.2.4]
* AZF01_00610: ABC transporter ATP-binding protein [K15598]
* AZF01_00605: ABC transporter permease [K15599]
* AZF01_16445: molybdate ABC transporter substrate-binding protein [K02020]
* AZF01_16450: molybdenum ABC transporter permease [K02018]
* AZF01_16455: molybdenum ABC transporter ATP-binding protein [K02017; EC 7.3.2.5]
* AZF01_02605: iron ABC transporter substrate-binding protein [K02012]
* AZF01_06580: ABC transporter substrate-binding protein [K02012]
* AZF01_06590: iron ABC transporter substrate-binding protein [K02012]
* AZF01_21610: iron ABC transporter substrate-binding protein [K02012]
* AZF01_09400: ABC transporter substrate-binding protein [K02012]
* AZF01_02485: iron ABC transporter permease [K02011]
* AZF01_06570: ABC transporter permease [K02011]
* AZF01_06595: iron ABC transporter permease [K02011]
* AZF01_21600: hypothetical protein [K02011]
* AZF01_09395: ABC transporter permease [K02011]
* AZF01_06575: ABC transporter ATP-binding protein [K02010; EC 7.2.2.7]
* AZF01_06600: sugar ABC transporter substrate-binding protein [K02010; EC 7.2.2.7]
* AZF01_06680: iron ABC transporter ATP-binding protein [K02010; EC 7.2.2.7]
* AZF01_21605: ABC transporter [K02010; EC 7.2.2.7]
* AZF01_09405: spermidine/putrescine ABC transporter ATP-binding protein [K02010; EC 7.2.2.7]
* tbpA (AZF01_16785): thiamine ABC transporter substrate-binding protein [K02064]
* AZF01_16790: thiamine ABC transporter permease [K02063]
* AZF01_16795: thiamine ABC transporter ATP-binding protein [K02062; EC 7.6.2.15]
* AZF01_00400: spermidine/putrescine ABC transporter substrate-binding protein [K11069]
* AZF01_00410: spermidine/putrescine ABC transporter permease [K11070]
* AZF01_00405: spermidine/putrescine ABC transporter permease [K11071]
* AZF01_00415: spermidine/putrescine ABC transporter ATP-binding protein [K11072; EC 7.6.2.11]
* AZF01_08670: glycine/betaine ABC transporter [K02002]
* AZF01_19780: glycine/betaine ABC transporter substrate-binding protein [K02002]
* AZF01_08200: ABC transporter substrate-binding protein [K02002]
* AZF01_08675: glycine/betaine ABC transporter permease [K02001]
* AZF01_19785: choline ABC transporter permease subunit [K02001]
* AZF01_08680: glycine/betaine ABC transporter ATP-binding protein [K02000; EC 7.6.2.9]
* AZF01_19790: hemolysin [K02000; EC 7.6.2.9]
* AZF01_03965: hemolysin [K02000; EC 7.6.2.9]
* AZF01_19325: ABC transporter permease [K05845]
* AZF01_19310: ABC transporter [K05846]
* AZF01_19320: ABC transporter permease [K05846]
* AZF01_19315: amino acid ABC transporter ATP-binding protein [K05847; EC 7.6.2.9]
* AZF01_02630: ABC transporter ATP-binding protein [K10111; EC 7.5.2.-]
* AZF01_11545: ABC transporter [K10111; EC 7.5.2.-]
* AZF01_08820: ABC transporter ATP-binding protein [K10111; EC 7.5.2.-]
* AZF01_13305: sugar ABC transporter ATP-binding protein [K10111; EC 7.5.2.-]
* AZF01_19425: ABC transporter [K10111; EC 7.5.2.-]
* AZF01_15325: hypothetical protein [K10111; EC 7.5.2.-]
* AZF01_19960: sugar ABC transporter ATP-binding protein [K10111; EC 7.5.2.-]
* AZF01_17260: sugar ABC transporter ATP-binding protein [K10111; EC 7.5.2.-]
* AZF01_17450: ABC transporter ATP-binding protein [K10111; EC 7.5.2.-]
* AZF01_01925: ABC transporter ATP-binding protein [K10111; EC 7.5.2.-]
* AZF01_03165: ABC transporter ATP-binding protein [K10111; EC 7.5.2.-]
* AZF01_22240: ABC transporter ATP-binding protein [K10111; EC 7.5.2.-]
* AZF01_18850: ABC transporter [K10111; EC 7.5.2.-]
* AZF01_02480: ABC transporter ATP-binding protein [K10112; EC 7.5.2.-]
* AZF01_07180: ABC transporter [K10112; EC 7.5.2.-]
* AZF01_11465: ABC transporter [K10112; EC 7.5.2.-]
* AZF01_03350: ABC transporter [K10112; EC 7.5.2.-]
* AZF01_05930: ABC transporter ATP-binding protein [K10112; EC 7.5.2.-]
* AZF01_13050: glycerol-3-phosphate ABC transporter ATP-binding protein [K10112; EC 7.5.2.-]
* AZF01_07470: ABC transporter ATP-binding protein [K10112; EC 7.5.2.-]
* AZF01_01840: sugar ABC transporter ATP-binding protein [K10112; EC 7.5.2.-]
* AZF01_01895: ABC transporter ATP-binding protein [K10112; EC 7.5.2.-]
* AZF01_19860: sugar ABC transporter ATP-binding protein [K10112; EC 7.5.2.-]
* AZF01_16095: glycerol-3-phosphate ABC transporter ATP-binding protein [K10112; EC 7.5.2.-]
* AZF01_17060: ABC transporter ATP-binding protein [K10112; EC 7.5.2.-]
* AZF01_21340: sugar ABC transporter ATP-binding protein [K10112; EC 7.5.2.-]
* AZF01_17785: glycerol-3-phosphate ABC transporter ATP-binding protein [K10112; EC 7.5.2.-]
* AZF01_22385: ABC transporter ATP-binding protein [K10112; EC 7.5.2.-]
* AZF01_06800: sugar ABC transporter ATP-binding protein [K10112; EC 7.5.2.-]
* AZF01_17395: glycerol-3-phosphate ABC transporter ATP-binding protein [K10112; EC 7.5.2.-]
* AZF01_11530: ABC transporter substrate-binding protein [K10117]
* AZF01_03335: ABC transporter substrate-binding protein [K10117]
* AZF01_11535: ABC transporter permease [K10118]
* AZF01_03340: sugar ABC transporter permease [K10118]
* AZF01_11540: ABC transporter permease [K10119]
* AZF01_03345: thiamine ABC transporter ATP-binding protein [K10119]
* AZF01_16680: ABC transporter substrate-binding protein [K10188]
* AZF01_16685: lactose ABC transporter permease [K10189]
* AZF01_16690: lactose ABC transporter permease [K10190]
* AZF01_16700: sugar ABC transporter ATP-binding protein [K10191]
* AZF01_06440: ABC transporter ATP-binding protein [K10191]
* AZF01_19975: sugar ABC transporter substrate-binding protein [K10227]
* AZF01_19970: sugar ABC transporter permease [K10228]
* AZF01_19965: sugar ABC transporter permease [K10229]
* AZF01_15100: alpha-glucoside ABC transporter substrate-binding protein [K10232]
* AZF01_15095: alpha-glucoside ABC transporter permease [K10233]
* AZF01_15090: alpha-glucoside ABC transporter permease [K10234]
* AZF01_15080: ABC transporter ATP-binding protein [K10235]
* AZF01_16300: sugar ABC transporter substrate-binding protein [K10192]
* AZF01_16315: sugar ABC transporter permease [K10193]
* AZF01_16310: sugar ABC transporter permease [K10194]
* AZF01_16305: sugar ABC transporter ATP-binding protein [K10195]
* AZF01_19410: sugar ABC transporter substrate-binding protein [K17241]
* AZF01_18835: sugar ABC transporter substrate-binding protein [K17241]
* AZF01_19415: sugar ABC transporter permease [K17242]
* AZF01_18840: sugar ABC transporter permease [K17242]
* AZF01_19420: ABC transporter permease [K17243]
* AZF01_18845: ABC transporter permease [K17243]
* AZF01_13290: ABC transporter substrate-binding protein [K10236]
* AZF01_17275: ABC transporter substrate-binding protein [K10236]
* AZF01_13295: sugar ABC transporter permease [K10237]
* AZF01_17270: sugar ABC transporter permease [K10237]
* AZF01_13300: sugar ABC transporter permease [K10238]
* AZF01_17265: sugar ABC transporter permease [K10238]
* AZF01_13100: sugar ABC transporter substrate-binding protein [K10546]
* AZF01_13105: sugar ABC transporter substrate-binding protein [K10546]
* AZF01_13090: ABC transporter permease [K10547]
* AZF01_13095: ABC transporter ATP-binding protein [K10548; EC 7.5.2.-]
* AZF01_11230: organic solvent ABC transporter substrate-binding protein [K02067]
* AZF01_11240: organic solvent ABC transporter permease [K02066]
* AZF01_11235: ABC transporter ATP-binding protein [K02065]
* AZF01_02440: hypothetical protein [K07335]
* AZF01_19545: hypothetical protein [K07335]
* AZF01_03280: ABC transporter substrate-binding protein [K07335]
* AZF01_09860: DNA-binding protein [K07335]
* AZF01_02430: sugar ABC transporter permease [K23535]
* AZF01_03295: ABC transporter permease [K23535]
* AZF01_09870: sugar ABC transporter permease [K23535]
* AZF01_03300: ABC transporter permease [K23536]
* AZF01_02425: sugar ABC transporter permease [K23536]
* AZF01_09865: ABC transporter permease [K23536]
* AZF01_03290: sugar ABC transporter ATP-binding protein [K23537]
* AZF01_02435: heme ABC transporter ATP-binding protein [K23537]
* AZF01_09875: ABC transporter [K23537]
* AZF01_05915: ABC transporter substrate-binding protein [K17315]
* AZF01_01910: sugar ABC transporter substrate-binding protein [K17315]
* AZF01_19845: sugar ABC transporter substrate-binding protein [K17315]
* AZF01_22370: hypothetical protein [K17315]
* AZF01_05920: sugar ABC transporter permease [K17316]
* AZF01_01905: sugar ABC transporter permease [K17316]
* AZF01_19850: ABC transporter permease [K17316]
* AZF01_22375: sugar ABC transporter permease [K17316]
* AZF01_05925: sugar ABC transporter permease [K17317]
* AZF01_01900: sugar ABC transporter permease [K17317]
* AZF01_19855: sugar ABC transporter permease [K17317]
* AZF01_22380: sugar ABC transporter permease [K17317]
* AZF01_19465: hypothetical protein [K10439]
* AZF01_12470: sugar ABC transporter substrate-binding protein [K10439]
* AZF01_16865: ABC transporter substrate-binding protein [K10439]
* AZF01_21145: sugar ABC transporter substrate-binding protein [K10439]
* AZF01_17720: sugar transporter [K10439]
* AZF01_19360: ABC transporter [K10439]
* AZF01_21940: LacI family transcriptional regulator [K10439]
* AZF01_22120: sugar ABC transporter substrate-binding protein [K10439]
* AZF01_15480: sugar ABC transporter substrate-binding protein [K10439]
* AZF01_17940: ABC transporter substrate-binding protein [K10439]
* AZF01_18015: sugar ABC transporter substrate-binding protein [K10439]
* AZF01_22185: ABC transporter substrate-binding protein [K10439]
* AZF01_19115: hypothetical protein [K10439]
* AZF01_19475: ABC transporter permease [K10440]
* AZF01_12460: ABC transporter permease [K10440]
* AZF01_16870: ABC transporter permease [K10440]
* AZF01_21150: ABC transporter permease [K10440]
* AZF01_17730: ribose ABC transporter permease [K10440]
* AZF01_17735: ribose ABC transporter [K10440]
* AZF01_19355: ribose ABC transporter permease [K10440]
* AZF01_21945: ribose ABC transporter permease [K10440]
* AZF01_22105: sugar ABC transporter permease [K10440]
* AZF01_15470: ABC transporter permease [K10440]
* AZF01_17925: ABC transporter permease [K10440]
* AZF01_17930: hypothetical protein [K10440]
* AZF01_22170: hypothetical protein [K10440]
* AZF01_22175: ABC transporter permease [K10440]
* AZF01_19105: hypothetical protein [K10440]
* AZF01_18025: ABC transporter permease [K10440]
* AZF01_19100: hypothetical protein [K10440]
* AZF01_15475: ABC transporter [K10441; EC 7.5.2.7]
* AZF01_18020: ABC transporter ATP-binding protein [K10441; EC 7.5.2.7]
* AZF01_19110: hypothetical protein [K10441; EC 7.5.2.7]
* AZF01_21935: ABC transporter ATP-binding protein [K10441; EC 7.5.2.7]
* AZF01_19470: hypothetical protein [K10441; EC 7.5.2.7]
* AZF01_12465: ABC transporter [K10441; EC 7.5.2.7]
* AZF01_16875: ABC transporter ATP-binding protein [K10441; EC 7.5.2.7]
* AZF01_21155: sugar ABC transporter ATP-binding protein [K10441; EC 7.5.2.7]
* AZF01_17935: sugar ABC transporter ATP-binding protein [K10441; EC 7.5.2.7]
* AZF01_22180: hypothetical protein [K10441; EC 7.5.2.7]
* AZF01_19350: D-ribose transporter ATP-binding protein [K10441; EC 7.5.2.7]
* AZF01_17740: ribose ABC transporter ATP-binding protein [K10441; EC 7.5.2.7]
* AZF01_16580: sugar ABC transporter substrate-binding protein [K23508]
* AZF01_16570: sugar ABC transporter permease [K23509]
* AZF01_16565: sugar ABC transporter permease [K23509]
* AZF01_16575: sugar ABC transporter ATP-binding protein [K10820; EC 7.5.2.9]
* AZF01_17315: sugar ABC transporter [K10552]
* AZF01_17320: ABC transporter permease [K10553]
* AZF01_17325: sugar ABC transporter ATP-binding protein [K10554]
* AZF01_03215: ABC transporter substrate-binding protein [K10559]
* AZF01_03240: branched-chain amino acid ABC transporter permease [K10560]
* AZF01_03245: branched-chain amino acid ABC transporter permease [K10561]
* AZF01_17540: ABC transporter substrate-binding protein [K17237]
* AZF01_17545: ABC transporter permease [K17238]
* AZF01_17550: ABC transporter permease [K17239]
* AZF01_17555: ABC transporter [K17240]
* AZF01_01755: glycerol-3-phosphate ABC transporter substrate-binding protein [K05813]
* AZF01_00490: glycerol 3-phosphate ABC transporter substrate-binding protein [K05813]
* AZF01_00485: glycerol-3-phosphate transporter permease [K05814]
* AZF01_01760: glycerol-3-phosphate ABC transporter permease [K05814]
* AZF01_01765: glycerol-3-phosphate ABC transporter permease [K05815]
* AZF01_00480: glycerol-3-phosphate ABC transporter permease [K05815]
* ugpC (AZF01_00475): glycerol-3-phosphate transporter ATP-binding subunit [K05816; EC 7.6.2.10]
* AZF01_01775: sugar ABC transporter ATP-binding protein [K05816; EC 7.6.2.10]
* AZF01_23135: phosphate-binding protein [K02040]
* AZF01_10220: phosphate ABC transporter substrate-binding protein [K02040]
* AZF01_15740: phosphonate ABC transporter substrate-binding protein [K02040]
* AZF01_23140: phosphate ABC transporter permease [K02037]
* AZF01_10225: phosphate ABC transporter permease [K02037]
* AZF01_15735: ABC transporter permease [K02037]
* AZF01_23145: phosphate ABC transporter permease [K02038]
* AZF01_10230: phosphate ABC transporter permease [K02038]
* AZF01_15730: phosphate ABC transporter permease [K02038]
* AZF01_23150: phosphate ABC transporter ATP-binding protein [K02036; EC 7.3.2.1]
* AZF01_10235: phosphate ABC transporter ATP-binding protein [K02036; EC 7.3.2.1]
* AZF01_15725: phosphate ABC transporter ATP-binding protein [K02036; EC 7.3.2.1]
* AZF01_22845: phosphonate ABC transporter substrate-binding protein [K02044]
* AZF01_06565: phosphonate ABC transporter substrate-binding protein [K02044]
* AZF01_20690: phosphonate ABC transporter substrate-binding protein [K02044]
* AZF01_23125: phosphonate ABC transporter substrate-binding protein [K02044]
* AZF01_22650: phosphate ABC transporter substrate-binding protein [K02044]
* AZF01_22855: membrane channel protein of Pn transporter [K02042]
* AZF01_20675: phosphonate ABC transporter permease [K02042]
* AZF01_20680: phosphonate ABC transporter permease [K02042]
* AZF01_23110: phosphonate ABC transporter permease [K02042]
* AZF01_23115: phosphonate ABC transporter permease [K02042]
* AZF01_22645: phosphate ABC transporter permease [K02042]
* AZF01_22850: phosphate/phosphonate ABC transporter ATP-binding protein [K02041; EC 7.3.2.2]
* AZF01_20685: phosphonate ABC transporter ATP-binding protein [K02041; EC 7.3.2.2]
* AZF01_23120: phosphonate ABC transporter ATP-binding protein [K02041; EC 7.3.2.2]
* AZF01_22655: phosphonate ABC transporter ATP-binding protein [K02041; EC 7.3.2.2]
* AZF01_11900: amino acid ABC transporter substrate-bindnig protein [K09969]
* AZF01_11905: amino acid ABC transporter permease [K09970]
* AZF01_20570: amino acid ABC transporter permease [K09970]
* AZF01_11910: amino acid ABC transporter permease [K09971]
* AZF01_20575: amino acid ABC transporter permease [K09971]
* AZF01_11915: ABC transporter ATP-binding protein [K09972; EC 7.4.2.1]
* glnQ (AZF01_20580): glutamine ABC transporter ATP-binding protein [K09972; EC 7.4.2.1]
* AZF01_07190: hypothetical protein [K01999]
* AZF01_22020: ABC transporter permease [K01999]
* AZF01_11710: amino acid ABC transporter [K01999]
* AZF01_20720: ABC transporter substrate-binding protein [K01999]
* AZF01_08320: ABC transporter substrate-binding protein [K01999]
* AZF01_21455: ABC transporter substrate-binding protein [K01999]
* AZF01_21720: ABC transporter substrate-binding protein [K01999]
* AZF01_21825: ABC transporter substrate-binding protein [K01999]
* AZF01_12195: branched-chain amino acid ABC transporter substrate-binding protein [K01999]
* AZF01_07195: ABC transporter permease [K01997]
* AZF01_22035: ABC transporter permease [K01997]
* AZF01_20725: ABC transporter permease [K01997]
* AZF01_08335: ABC transporter permease [K01997]
* AZF01_21470: ABC transporter permease [K01997]
* AZF01_21770: ABC transporter permease [K01997]
* AZF01_21810: ABC transporter permease [K01997]
* AZF01_12200: ABC transporter permease [K01997]
* AZF01_07200: hypothetical protein [K01998]
* AZF01_20730: branched-chain amino acid ABC transporter permease [K01998]
* AZF01_08340: ABC transporter permease [K01998]
* AZF01_21475: hypothetical protein [K01998]
* AZF01_21765: ABC transporter permease [K01998]
* AZF01_21805: ABC transporter permease [K01998]
* AZF01_22040: ABC transporter permease [K01998]
* AZF01_07205: ABC transporter ATP-binding protein [K01995]
* AZF01_22025: ABC transporter ATP-binding protein [K01995]
* livG (AZF01_20735): high-affinity branched-chain amino acid ABC transporter ATP-binding protein LivG [K01995]
* AZF01_08325: ABC transporter ATP-binding protein [K01995]
* AZF01_21460: ABC transporter ATP-binding protein [K01995]
* AZF01_12210: ABC transporter ATP-binding protein [K01995]
* AZF01_21780: ABC transporter ATP-binding protein [K01995]
* AZF01_21820: ABC transporter ATP-binding protein [K01995]
* livF (AZF01_07210): ABC transporter ATP-binding protein [K01996]
* AZF01_20740: ABC transporter ATP-binding protein [K01996]
* AZF01_12215: ABC transporter ATP-binding protein [K01996]
* AZF01_08330: ABC transporter ATP-binding protein [K01996]
* AZF01_21465: ABC transporter ATP-binding protein [K01996]
* AZF01_21775: ABC transporter ATP-binding protein [K01996]
* AZF01_21815: ABC transporter ATP-binding protein [K01996]
* AZF01_22030: ABC transporter ATP-binding protein [K01996]
* AZF01_10895: metal ABC transporter substrate-binding protein [K02073]
* AZF01_10890: DL-methionine transporter permease subunit [K02072]
* AZF01_10885: methionine ABC transporter ATP-binding protein [K02071]
* AZF01_14130: branched-chain amino acid ABC transporter substrate-binding protein [K11959]
* AZF01_14125: urea ABC transporter permease [K11960]
* AZF01_14120: urea ABC transporter permease subunit UrtC [K11961]
* AZF01_14115: urea ABC transporter ATP-binding protein UrtD [K11962]
* AZF01_14110: urea ABC transporter ATP-binding subunit UrtE [K11963]
* AZF01_19735: peptide ABC transporter substrate-binding protein [K12368]
* AZF01_19740: peptide ABC transporter permease [K12369]
* AZF01_19745: peptide transporter [K12370]
* dppD (AZF01_19750): peptide ABC transporter ATP-binding protein [K12371]
* AZF01_19755: peptide ABC transporter ATP-binding protein [K12372]
* AZF01_00065: hypothetical protein [K13893]
* AZF01_00070: microcin ABC transporter permease [K13894]
* AZF01_00075: peptide ABC transporter permease [K13895]
* AZF01_00080: microcin ABC transporter ATP-binding protein [K13896]
* AZF01_05965: zinc transporter [K09815]
* AZF01_05975: hypothetical protein [K09816]
* AZF01_05970: zinc ABC transporter ATP-binding protein [K09817; EC 7.2.2.20]
* AZF01_19050: iron ABC transporter substrate-binding protein [K11604]
* AZF01_19060: hypothetical protein [K11605]
* AZF01_19065: hypothetical protein [K11606]
* AZF01_19055: manganese/iron transporter ATP-binding protein [K11607]
* AZF01_04995: BioY family transporter [K03523]
* AZF01_13845: biotin biosynthesis protein BioY [K03523]
* AZF01_05000: transporter [K16783]
* AZF01_05005: cobalt ABC transporter ATP-binding protein [K16784; EC 7.6.2.-]
* AZF01_06340: multidrug ABC transporter substrate-binding protein [K09808]
* AZF01_06345: ABC transporter [K09810; EC 7.6.2.-]
* AZF01_15920: heme exporter protein CcmD [K02196]
* AZF01_15925: heme transporter HemC [K02195]
* AZF01_15930: heme transporter [K02194]
* AZF01_15935: cytochrome C biogenesis protein [K02193; EC 7.6.2.5]
* AZF01_10340: LPS export ABC transporter permease LptF [K07091]
* AZF01_10345: LPS export ABC transporter permease LptG [K11720]
* AZF01_12745: LPS export ABC transporter ATP-binding protein [K06861; EC 7.5.2.5]
* AZF01_01390: cell division protein FtsX [K09811]
* AZF01_01385: cell division ATP-binding protein FtsE [K09812]
* AZF01_16435: ABC transporter ATP-binding protein [K11085; EC 7.5.2.6]
* AZF01_08605: metal ABC transporter permease [K24821]
* AZF01_02750: multidrug ABC transporter ATP-binding protein [K18893]
* AZF01_02275: multidrug ABC transporter ATP-binding protein [K18893]
* AZF01_14395: ATP-binding protein [K12541]
* AZF01_00810: protease/lipase ABC transporter permease/ATP-binding protein [K12536]
* AZF01_15895: ABC transporter ATP-binding protein [K16012]
* AZF01_15890: ABC transporter ATP-binding protein [K16013]

Name of this pathway: ABC transporters - Martelella sp. AD-3
KEGG pathway maad02010
Class: Environmental Information Processing > Membrane transport

The ATP-binding cassette (ABC) transporters form one of the largest known protein families, and are widespread in bacteria, archaea, and eukaryotes. They couple ATP hydrolysis to active transport of a wide variety of substrates such as ions, sugars, lipids, sterols, peptides, proteins, and drugs. The structure of a prokaryotic ABC transporter usually consists of three components; typically two integral membrane proteins each having six transmembrane segments, two peripheral proteins that bind and hydrolyze ATP, and a periplasmic (or lipoprotein) substrate-binding protein. Many of the genes for the three components form operons as in fact observed in many bacterial and archaeal genomes. On the other hand, in a typical eukaryotic ABC transporter, the membrane spanning protein and the ATP-binding protein are fused, forming a multi-domain protein with the membrane-spanning domain (MSD) and the nucleotide-binding domain (NBD).
